Pathway: Virion - Flavivirus and Alphavirus - Merops nubicus (carmine bee-eater)
KEGG pathway mnb03264
Organism: Merops nubicus (carmine bee-eater) (Eukaryotes > Animals > Birds > other Telluraves)
Derived from the reference map by orthology, which does not show that the pathway is active here.
Class: Genetic Information Processing > Information processing in viruses

Genes
* 103782252: LOW QUALITY PROTEIN: tyrosine-protein kinase receptor TYRO3-like [K05116; EC 2.7.10.1]
* MXRA8 (103774487): matrix-remodeling-associated protein 8 [K24402]
* PHB1 (103769996): prohibitin isoform X1 [K17080]
